L-methionine biosynthesis via salvage pathway in Aphanothece sacrum FPU1

Class: Amino-acid biosynthesis. Proteins placed by automatic annotation (unreviewed entries).

Sub-pathway: S-methyl-5-thio-alpha-D-ribose 1-phosphate from S-methyl-5'-thioadenosine (phosphorylase route)
Step 1 of 1: S-methyl-5'-thioadenosine phosphorylase (EC 2.4.2.28). Genes: mtnP (AsFPU1_1809, A0A401IGM2)
  S-methyl-5'-thioadenosine + phosphate = 5-(methylsulfanyl)-alpha-D-ribose 1-phosphate + adenine [RHEA:11852]

Sub-pathway: L-methionine from S-methyl-5-thio-alpha-D-ribose 1-phosphate
Step 1 of 6: S-methyl-5-thioribose-1-phosphate isomerase (EC 5.3.1.23). Genes: mtnA (AsFPU1_0544, A0A401ID27)
  5-(methylsulfanyl)-alpha-D-ribose 1-phosphate = 5-(methylsulfanyl)-D-ribulose 1-phosphate [RHEA:19989]
